Phosphatidylglycerol biosynthesis in Microbulbifer rhizosphaerae

Class: Phospholipid metabolism. Proteins placed by automatic annotation (unreviewed entries).

Sub-pathway: phosphatidylglycerol from CDP-diacylglycerol
Step 2 of 2: phosphatidylglycerophosphatase (EC 3.1.3.27). Genes: FHS09_000641 (A0A7W4Z7K1)
  a 1,2-diacyl-sn-glycero-3-phospho-(1'-sn-glycero-3'-phosphate) + H2O = a 1,2-diacyl-sn-glycero-3-phospho-(1'-sn-glycerol) + phosphate [RHEA:33751]
